Organism: Homo sapiens
Evidence: text mining, prediction, high-throughput screens or automatic expansion of pathway diagrams; not curated as such by hand

Text-mined or predicted regulation:
1. Transcription factors without a cited paper, each regulates transcription of [this gene product]: CTCF, HNF4A [PAZAR, DoRothEA confidence D]; FOS, PBX3, SIX5 [ENCODE-proximal]

Target: AAMP
Identifier: Q13685
Protein name: Angio-associated migratory cell protein